L-lysine biosynthesis via AAA pathway in Kwoniella mangroviensis CBS 10435

Class: Amino-acid biosynthesis. Proteins placed by automatic annotation (unreviewed entries).

Sub-pathway: L-alpha-aminoadipate from 2-oxoglutarate
Step 1 of 5: homocitrate synthase (EC 2.3.3.14). Genes: L486_03527 (A0A1B9IU07)
  acetyl-CoA + 2-oxoglutarate + H2O = (2R)-homocitrate + CoA + H(+) [RHEA:12929]
Step 3 of 5: homoaconitate hydratase (EC 4.2.1.36). Genes: L486_02347 (A0A1B9IVX0)
  (2R,3S)-homoisocitrate = cis-homoaconitate + H2O [RHEA:15485]

Sub-pathway: L-lysine from L-alpha-aminoadipate (fungal route)
Step 1 of 3: L-2-aminoadipate reductase (EC 1.2.1.95); L-aminoadipate-semialdehyde dehydrogenase (EC 1.2.1.31). Genes: L486_05275 (A0A1B9IQV4)
  (S)-2-amino-6-oxohexanoate + AMP + diphosphate + NADP(+) = L-2-aminoadipate + NADPH + ATP + H(+) [RHEA:46936]
  (S)-2-amino-6-oxohexanoate + NADP(+) + H2O = L-2-aminoadipate + NADPH + 2 H(+) [RHEA:12304]
  (S)-2-amino-6-oxohexanoate + NAD(+) + H2O = L-2-aminoadipate + NADH + 2 H(+) [RHEA:12308]
Step 3 of 3: saccharopine dehydrogenase (NAD(+), L-lysine-forming) (EC 1.5.1.7). Genes: L486_02023 (A0A1B9J3K2)
  L-saccharopine + NAD(+) + H2O = L-lysine + 2-oxoglutarate + NADH + H(+) [RHEA:12440]
